Pathway: Ribosome biogenesis in eukaryotes - Panulirus ornatus (ornate spiny lobster)
KEGG pathway porn03008
Organism: Panulirus ornatus (ornate spiny lobster) (Eukaryotes > Animals > other Arthropods > Crustaceans)
Projected from a reference pathway through KEGG orthologs, so not all of it need apply to this organism.
Only part of this genome's gene assignments is listed here.
Class: Genetic Information Processing > Translation

## Genes
  Pop1 (139760402): ribonuclease P/MRP protein subunit POP1 [K01164; EC 3.1.26.5]
  139748506: small subunit ribosomal RNA [K01979]
  139749384: casein kinase II subunit alpha [K03097; EC 2.7.11.1]
  CkIIalpha (139762368): casein kinase II subunit alpha [K03097; EC 2.7.11.1]
  CkIIbeta (139755036): casein kinase II subunit beta [K03115]
  eIF6 (139748365): translation initiation factor 6 [K03264]
  Pop5 (139762862): ribonuclease P/MRP protein subunit POP5 [K03537; EC 3.1.26.5]
  Pop4 (139766653): ribonuclease P protein subunit POP4 [K03538; EC 3.1.26.5]
  Rpp30 (139757058): ribonuclease P/MRP protein subunit RPP1 [K03539; EC 3.1.26.5]
  drosha (139747981): ribonuclease III [K03685; EC 3.1.26.3]
  Non1 (139748575): nucleolar GTP-binding protein [K06943]
  RIOK1 (139766407): RIO kinase 1 [K07178; EC 2.7.11.1]
  RIOK2 (139760193): RIO kinase 2 [K07179; EC 2.7.11.1]
  Nmd3 (139754772): 60S ribosomal export protein NMD3 [K07562]
  Ran (139751004): GTP-binding nuclear protein Ran [K07936]
  139764683: GTP-binding nuclear protein Ran [K07936]
  Rtc1 (139761896): RNA 3'-terminal phosphate cyclase-like protein [K11108]
  Gar1 (139757381): H/ACA ribonucleoprotein complex subunit 1 [K11128]
  139745760: H/ACA ribonucleoprotein complex subunit 2 [K11129]
  Nop60B (139761150): H/ACA ribonucleoprotein complex subunit 4 [K11131; EC 5.4.99.-]
  139765462: RNA-binding protein NOB1 [K11883]
  pcm (139761134): 5'-3' exoribonuclease 1 [K12618; EC 3.1.13.-]
  Rat1 (139763083): (RefSeq) 5'-3' exoribonuclease 2 homolog isoform X1 [K12619; EC 3.1.13.-]
  139747330: oligoribonuclease [K13288; EC 3.1.-.-]
  Nxt1 (139766088): NTF2-related export protein 1/2 [K14285]
  emb (139757757): exportin-1 [K14290]
  l(1)G0020 (139747382): N-acetyltransferase 10 [K14521; EC 2.3.1.-]
  139759055: N-acetyltransferase 10 [K14521; EC 2.3.1.-]
  Rpp25 (139746490): ribonucleases P/MRP protein subunit RPP25 [K14525; EC 3.1.26.5]
  Rpp20 (139753663): ribonuclease P/MRP protein subunit RPP20 [K14527; EC 3.1.26.5]
  139763850: ribonucleases P/MRP protein subunit RPP40 [K14530; EC 3.1.26.5]
  139749169: ribosome assembly protein 1 [K14536; EC 3.6.5.-]
  Ns2 (139766837): nuclear GTP-binding protein [K14537]
  Ns1 (139749025): nuclear GTP-binding protein [K14538]
  Ns3 (139761179): large subunit GTPase 1 [K14539; EC 3.6.1.-]
  Mat89Ba (139746790): U3 small nucleolar RNA-associated protein 22 [K14544]
  139746799: U3 small nucleolar RNA-associated protein 5 [K14546]
  l(3)72Dn (139764184): U3 small nucleolar RNA-associated protein 4 [K14548]
  139749823: U3 small nucleolar RNA-associated protein 15 [K14549]
  l(2)k09022 (139754518): U3 small nucleolar RNA-associated protein 10 [K14550]
  l(2)05287 (139749385): NET1-associated nuclear protein 1 (U3 small nucleolar RNA-associated protein 17) [K14552]
  wcd (139748690): U3 small nucleolar RNA-associated protein 18 [K14553]
  139746777: U3 small nucleolar RNA-associated protein 21 [K14554]
  139751492: U3 small nucleolar RNA-associated protein 13 [K14555]
  139752097: U3 small nucleolar RNA-associated protein 12 [K14556]
  139761871: U3 small nucleolar RNA-associated protein 6 [K14557]
  139764815: periodic tryptophan protein 2 [K14558]
  139760506: U3 small nucleolar RNA-associated protein MPP10 [K14559]
  139760882: U3 small nucleolar ribonucleoprotein protein IMP3 [K14560]
  139759827: U3 small nucleolar ribonucleoprotein protein IMP4 [K14561]
  Fib (139755152): rRNA 2'-O-methyltransferase fibrillarin [K14563; EC 2.1.1.-]
  Nop56 (139754767): nucleolar protein 56 [K14564]
  nop5 (139751435): nucleolar protein 58 [K14565]
  Bka (139747637): U3 small nucleolar RNA-associated protein 24 [K14566]
  139761420: U3 small nucleolar RNA-associated protein 14 [K14567]
  139753478: ribosome biogenesis protein BMS1 [K14569]
  Rexo5 (139759559): RNA exonuclease [K14570; EC 3.1.-.-]
  smid (139759861): ribosome biogenesis ATPase [K14571]
  139748641: midasin [K14572]
  139747155: nucleolar protein 4 [K14573]
  Sbds (139748305): ribosome maturation protein SDO1 [K14574]
  Ak6 (139757069): adenylate kinase [K18532; EC 2.7.4.3]
